A KEGG organism pathway
Organism: Massilia endophytica (Prokaryotes > Bacteria > Betaproteobacteria > Massilia)
Genes are placed on KEGG's reference pathway by orthology. The organism may not use every step.

## Reactions
* UDP-N-acetyl-alpha-D-glucosamine => UDP-N-acetyl-3-(1-carboxyvinyl)-D-glucosamine. Phosphoenolpyruvate + UDP-N-acetyl-alpha-D-glucosamine <=> UDP-N-acetyl-3-(1-carboxyvinyl)-D-glucosamine + Orthophosphate (R00660, EC 2.5.1.7). Catalysed by UDP-N-acetylglucosamine 1-carboxyvinyltransferase: murA (LSQ66_22640).
* UDP-N-acetyl-3-(1-carboxyvinyl)-D-glucosamine => UDP-N-acetylmuramate. UDP-N-acetylmuramate + NAD+ <=> UDP-N-acetyl-3-(1-carboxyvinyl)-D-glucosamine + NADH + H+ (R03191, EC 1.3.1.98). Catalysed by UDP-N-acetylmuramate dehydrogenase: murB (LSQ66_04500).
* UDP-N-acetylmuramate => UDP-N-acetylmuramoyl-L-alanine. ATP + UDP-N-acetylmuramate + L-Alanine <=> ADP + Orthophosphate + UDP-N-acetylmuramoyl-L-alanine (R03193, EC 6.3.2.8). Catalysed by UDP-N-acetylmuramate--alanine ligase: murC (LSQ66_01595).
* UDP-N-acetylmuramoyl-L-alanine => UDP-N-acetylmuramoyl-L-alanyl-D-glutamate. ATP + UDP-N-acetylmuramoyl-L-alanine + D-Glutamate <=> ADP + Orthophosphate + UDP-N-acetylmuramoyl-L-alanyl-D-glutamate (R02783, EC 6.3.2.9). Catalysed by UDP-N-acetylmuramoylalanine--D-glutamate ligase: murD (LSQ66_01580).
* UDP-N-acetylmuramoyl-L-alanyl-gamma-D-glutamyl-L-lysine + D-Alanyl-D-alanine => UDPMurNAc(oyl-L-Ala-D-gamma-Glu-L-Lys-D-Ala-D-Ala). ATP + UDP-N-acetylmuramoyl-L-alanyl-gamma-D-glutamyl-L-lysine + D-Alanyl-D-alanine <=> ADP + Orthophosphate + UDPMurNAc(oyl-L-Ala-D-gamma-Glu-L-Lys-D-Ala-D-Ala) (R04573, EC 6.3.2.10). Catalysed by UDP-N-acetylmuramoyl-tripeptide--D-alanyl-D-alanine ligase: murF (LSQ66_01570).
* UDPMurNAc(oyl-L-Ala-D-gamma-Glu-L-Lys-D-Ala-D-Ala) + di-trans,poly-cis-Undecaprenyl phosphate => MurAc(oyl-L-Ala-D-gamma-Glu-L-Lys-D-Ala-D-Ala)-diphospho-undecaprenol. UDPMurNAc(oyl-L-Ala-D-gamma-Glu-L-Lys-D-Ala-D-Ala) + di-trans,poly-cis-Undecaprenyl phosphate <=> UMP + MurAc(oyl-L-Ala-D-gamma-Glu-L-Lys-D-Ala-D-Ala)-diphospho-undecaprenol (R05629, EC 2.7.8.13). Catalysed by phospho-N-acetylmuramoyl-pentapeptide-transferase: mraY (LSQ66_01575).
* MurAc(oyl-L-Ala-D-gamma-Glu-L-Lys-D-Ala-D-Ala)-diphospho-undecaprenol => Undecaprenyl-diphospho-N-acetylmuramoyl-(N-acetylglucosamine)-L-alanyl-gamma-D-glutamyl-L-lysyl-D-alanyl-D-alanine. MurAc(oyl-L-Ala-D-gamma-Glu-L-Lys-D-Ala-D-Ala)-diphospho-undecaprenol + UDP-N-acetyl-alpha-D-glucosamine <=> Undecaprenyl-diphospho-N-acetylmuramoyl-(N-acetylglucosamine)-L-alanyl-gamma-D-glutamyl-L-lysyl-D-alanyl-D-alanine + UDP (R05662, EC 2.4.1.227). Catalysed by UDP-N-acetylglucosamine--N-acetylmuramyl-(pentapeptide) pyrophosphoryl-undecaprenol N-acetylglucosamine transferase: murG (LSQ66_01590).
* UDP-N-acetylmuramoyl-L-alanyl-D-glutamate => UDP-N-acetylmuramoyl-L-alanyl-gamma-D-glutamyl-meso-2,6-diaminopimelate. ATP + UDP-N-acetylmuramoyl-L-alanyl-D-glutamate + meso-2,6-Diaminoheptanedioate <=> ADP + Orthophosphate + UDP-N-acetylmuramoyl-L-alanyl-gamma-D-glutamyl-meso-2,6-diaminopimelate (R02788, EC 6.3.2.13). Catalysed by UDP-N-acetylmuramoyl-L-alanyl-D-glutamate--2,6-diaminopimelate ligase: LSQ66_01565.
* UDP-N-acetylmuramoyl-L-alanyl-gamma-D-glutamyl-meso-2,6-diaminopimelate + D-Alanyl-D-alanine => UDP-N-acetylmuramoyl-L-alanyl-D-glutamyl-6-carboxy-L-lysyl-D-alanyl-D-alanine. ATP + UDP-N-acetylmuramoyl-L-alanyl-gamma-D-glutamyl-meso-2,6-diaminopimelate + D-Alanyl-D-alanine <=> ADP + Orthophosphate + UDP-N-acetylmuramoyl-L-alanyl-D-glutamyl-6-carboxy-L-lysyl-D-alanyl-D-alanine (R04617, EC 6.3.2.10). Catalysed by UDP-N-acetylmuramoyl-tripeptide--D-alanyl-D-alanine ligase: murF.
* UDP-N-acetylmuramoyl-L-alanyl-D-glutamyl-6-carboxy-L-lysyl-D-alanyl-D-alanine + di-trans,poly-cis-Undecaprenyl phosphate => Undecaprenyl-diphospho-N-acetylmuramoyl-L-alanyl-D-glutamyl-meso-2,6-diaminopimeloyl-D-alanyl-D-alanine. UDP-N-acetylmuramoyl-L-alanyl-D-glutamyl-6-carboxy-L-lysyl-D-alanyl-D-alanine + di-trans,poly-cis-Undecaprenyl phosphate <=> UMP + Undecaprenyl-diphospho-N-acetylmuramoyl-L-alanyl-D-glutamyl-meso-2,6-diaminopimeloyl-D-alanyl-D-alanine (R05630, EC 2.7.8.13). Catalysed by phospho-N-acetylmuramoyl-pentapeptide-transferase: mraY.
* Undecaprenyl-diphospho-N-acetylmuramoyl-L-alanyl-D-glutamyl-meso-2,6-diaminopimeloyl-D-alanyl-D-alanine => Undecaprenyl-diphospho-N-acetylmuramoyl-(N-acetylglucosamine)-L-alanyl-D-glutamyl-meso-2,6-diaminopimeloyl-D-alanyl-D-alanine. Undecaprenyl-diphospho-N-acetylmuramoyl-L-alanyl-D-glutamyl-meso-2,6-diaminopimeloyl-D-alanyl-D-alanine + UDP-N-acetyl-alpha-D-glucosamine <=> Undecaprenyl-diphospho-N-acetylmuramoyl-(N-acetylglucosamine)-L-alanyl-D-glutamyl-meso-2,6-diaminopimeloyl-D-alanyl-D-alanine + UDP (R05032, EC 2.4.1.227). Catalysed by UDP-N-acetylglucosamine--N-acetylmuramyl-(pentapeptide) pyrophosphoryl-undecaprenol N-acetylglucosamine transferase: murG.
* UDP-N-acetyl-3-(1-carboxyvinyl)-D-glucosamine => UDP-N-acetylmuramate. UDP-N-acetylmuramate + NADP+ <=> UDP-N-acetyl-3-(1-carboxyvinyl)-D-glucosamine + NADPH + H+ (R03192, EC 1.3.1.98). Catalysed by UDP-N-acetylmuramate dehydrogenase: murB.
* D-Alanine <=> D-Alanyl-D-alanine. ATP + 2 D-Alanine <=> ADP + Orthophosphate + D-Alanyl-D-alanine (R01150, EC 6.3.2.4). Catalysed by D-alanine-D-alanine ligase: LSQ66_01600.
* trans,trans-Farnesyl diphosphate => di-trans,poly-cis-Undecaprenyl diphosphate. trans,trans-Farnesyl diphosphate + 8 Isopentenyl diphosphate <=> di-trans,poly-cis-Undecaprenyl diphosphate + 8 Diphosphate (R06447, EC 2.5.1.31). Catalysed by undecaprenyl diphosphate synthase: uppS (LSQ66_10500).
* di-trans,poly-cis-Undecaprenyl diphosphate => di-trans,poly-cis-Undecaprenyl phosphate. di-trans,poly-cis-Undecaprenyl diphosphate + H2O <=> di-trans,poly-cis-Undecaprenyl phosphate + Orthophosphate (R05627, EC 3.6.1.27). Catalysed by undecaprenyl-diphosphatase: LSQ66_19370; undecaprenyl-diphosphatase: LSQ66_10415.

## Other genes on the map
* mtgA (LSQ66_17880): monofunctional biosynthetic peptidoglycan transglycosylase [K03814; EC 2.4.99.28]
* LSQ66_08045: PBP1A family penicillin-binding protein [K05366; EC 2.4.99.28, 3.4.16.4]
* LSQ66_23925: penicillin-binding protein 1A [K05366; EC 2.4.99.28, 3.4.16.4]
* ftsW (LSQ66_01585): putative lipid II flippase FtsW [K03588; EC 2.4.99.28]
* rodA (LSQ66_00635): rod shape-determining protein RodA [K05837; EC 2.4.99.28]
* rodA (LSQ66_03420): rod shape-determining protein RodA [K05837; EC 2.4.99.28]
* mrdA (LSQ66_00630): penicillin-binding protein 2 [K05515; EC 3.4.16.4]
* LSQ66_01560: penicillin-binding protein 2 [K03587; EC 3.4.16.4]
* LSQ66_20190: D-alanyl-D-alanine carboxypeptidase [K07258; EC 3.4.16.4]
* LSQ66_22430: D-alanyl-D-alanine carboxypeptidase [K07259; EC 3.4.16.4, 3.4.21.-]

The pathway described above: Peptidoglycan biosynthesis - Massilia endophytica
KEGG pathway meny00550
Class: Metabolism > Glycan biosynthesis and metabolism

Peptidoglycan is a macromolecule made of long aminosugar strands cross-linked by short peptides. It forms the cell wall in bacteria surrounding the cytoplasmic membrane. The glycan strands are typically comprised of repeating N-acetylglucosamine (GlcNAc) and N-acetylmuramic acid (MurNAc) disaccharides. Each MurNAc is linked to a peptide of three to five amino acid residues. Disaccharide subunits are first assembled on the cytoplasmic side of the bacterial membrane on a polyisoprenoid anchor (lipid I and II). Polymerization of disaccharide subunits by transglycosylases and cross-linking of glycan strands by transpeptidases occur on the other side of the membrane. Bacterial cell wall biosynthesis inhibitors form a major class of antibiotics.
